Methylglyoxal degradation in Trichoderma gamsii

Class: Secondary metabolite metabolism. Proteins placed by automatic annotation (unreviewed entries).

Sub-pathway: (R)-lactate from methylglyoxal
Step 1 of 2: lactoylglutathione lyase (EC 4.4.1.5). Genes: TGAM01_v207156 (A0A0W7VV01)
  (R)-S-lactoylglutathione = methylglyoxal + glutathione [RHEA:19069]
Step 2 of 2: hydroxyacylglutathione hydrolase (EC 3.1.2.6). Genes: TGAM01_v200637 (A0A2P5A0X4)
  an S-(2-hydroxyacyl)glutathione + H2O = a 2-hydroxy carboxylate + glutathione + H(+) [RHEA:21864]
